CMP-3-deoxy-D-manno-octulosonate biosynthesis in Arenimonas caeni

Class: Nucleotide-sugar biosynthesis. Proteins placed by automatic annotation (unreviewed entries).

Sub-pathway: CMP-3-deoxy-D-manno-octulosonate from 3-deoxy-D-manno-octulosonate and CTP
Step 1 of 1: 3-deoxy-manno-octulosonate cytidylyltransferase (EC 2.7.7.38). Genes: kdsB (C6N40_03675, A0A2P6MB83)
  3-deoxy-alpha-D-manno-oct-2-ulosonate + CTP = CMP-3-deoxy-beta-D-manno-octulosonate + diphosphate [RHEA:23448]
